A KEGG organism pathway
Organism: Candidatus Syntrophocurvum alkaliphilum (Prokaryotes > Bacteria > Clostridia > Syntrophocurvum)
Projected from a reference pathway through KEGG orthologs, so not all of it need apply to this organism.

[Interactions and regulation (reference wiring, genes placed by orthology)]
Key: -> activation, -| inhibition, => induced expression, =| repressed expression, --- binding, -+- dissociation, ..> indirect effect, -/- lost interaction, ... state change.
SYNTR_0785 [iscS] -> SYNTR_1362 [tusA]
SYNTR_2079 [thiS] -> SYNTR_2080 [thiF]

[Genes]
SYNTR_0785: Cysteine desulfurase [K04487; EC 2.8.1.7]
SYNTR_1362: hypothetical protein [K04085; EC 2.8.1.-]
SYNTR_0304: tRNA-specific 2-thiouridylase MnmA [K00566; EC 2.8.1.13]
SYNTR_0724: tRNA (5-methylaminomethyl-2-thiouridylate)-methyltransferase [K00566; EC 2.8.1.13]
SYNTR_0164: GTP 3',8-cyclase [K03639; EC 4.1.99.22]
SYNTR_0165: Cyclic pyranopterin monophosphate synthase [K03637; EC 4.6.1.17]
SYNTR_0167: Molybdopterin adenylyltransferase [K03831; EC 2.7.7.75]
SYNTR_2079: hypothetical protein [K03154]
SYNTR_2080: Sulfur carrier protein ThiS / Sulfur carrier protein ThiS adenylyltransferase [K03148; EC 2.7.7.73]

The pathway described above: Sulfur relay system - Candidatus Syntrophocurvum alkaliphilum
KEGG pathway salq04122
Class: Genetic Information Processing > Folding, sorting and degradation
